MapMan bin: Cell cycle organisation > cell cycle control > regulation > transcription factor (DEL)
Species: Cardamine hirsuta
Database: MapMan bin assignment (PLAZA 5.0)
Identifier: 13.1.2.3
Parent bin: Cell cycle organisation > cell cycle control > regulation

Genes assigned to this bin (2):
- CARHR075650
- CARHR156880
